Pentose phosphate pathway in Leptobacterium flavescens

Class: Carbohydrate degradation. Proteins placed by automatic annotation (unreviewed entries).

Sub-pathway: D-glyceraldehyde 3-phosphate and beta-D-fructose 6-phosphate from D-ribose 5-phosphate and D-xylulose 5-phosphate (non-oxidative stage)
Step 2 of 3: transaldolase (EC 2.2.1.2). Genes: fsa (GWK08_07875, A0A6P0UJ06)
  D-sedoheptulose 7-phosphate + D-glyceraldehyde 3-phosphate = D-erythrose 4-phosphate + beta-D-fructose 6-phosphate [RHEA:17053]

Sub-pathway: D-ribulose 5-phosphate from D-glucose 6-phosphate (oxidative stage)
Step 3 of 3: phosphogluconate dehydrogenase (NADP(+)-dependent, decarboxylating) (EC 1.1.1.44). Genes: gndA (GWK08_07705, A0A6P0UN62)
  6-phospho-D-gluconate + NADP(+) = D-ribulose 5-phosphate + CO2 + NADPH [RHEA:10116]
